One subsystem of AGORA2 Hafnia alvei HUMV 5920, a genome-scale metabolic model of Hafnia alvei HUMV 5920, version 2.01: 9 reactions and 15 genes.
Reactions are grouped by the subsystem they have in other AGORA2 strains.

reaction | equation | compartment | EC | gene rule | PMID
galactonate dehydratase | D-Galactonate => 2-Dehydro-3-deoxy-D-galactonate + H2O | cytoplasm | 4.2.1.6 | Hafnia_alvei_HUMV_5920__.RAST.CDS.1345 | -
2-dehydro-3-deoxygalactonokinase | 2-Dehydro-3-deoxy-D-galactonate + ATP => 2-Dehydro-3-deoxy-D-galactonate 6-phosphate + ADP + H+ | cytoplasm | 2.7.1.58 | Hafnia_alvei_HUMV_5920__.RAST.CDS.1347 or Hafnia_alvei_HUMV_5920__.RAST.CDS.1827 | -
2-dehydro-3-deoxy-6-phosphogalactonate aldolase | 2-Dehydro-3-deoxy-D-galactonate 6-phosphate <=> Glyceraldehyde 3-phosphate + Pyruvate | cytoplasm | 4.1.2.21 | Hafnia_alvei_HUMV_5920__.RAST.CDS.1346 or Hafnia_alvei_HUMV_5920__.RAST.CDS.1826 | -
Tagatose-bisphosphate aldolase | D-Tagatose 1,6-biphosphate <=> Dihydroxyacetone phosphate + Glyceraldehyde 3-phosphate | cytoplasm | 4.1.2.40 | Hafnia_alvei_HUMV_5920__.RAST.CDS.2214 | -
UTP-Glucose-1-Phosphate Uridylyltransferase | D-Glucose 1-phosphate + H+ + UTP <=> Diphosphate + UDPglucose | cytoplasm | 2.7.7.9 | Hafnia_alvei_HUMV_5920__.RAST.CDS.3721 or Hafnia_alvei_HUMV_5920__.RAST.CDS.2920 or Hafnia_alvei_HUMV_5920__.RAST.CDS.680 | -
UDPglucose 4-Epimerase | UDPglucose <=> UDP-D-galactose(2-) | cytoplasm | 5.1.3.2 | Hafnia_alvei_HUMV_5920__.RAST.CDS.2621 or Hafnia_alvei_HUMV_5920__.RAST.CDS.2919 or Hafnia_alvei_HUMV_5920__.RAST.CDS.2921 | -
Galactose-1-Phosphate Uridylyltransferase | D-galactopyranose 1-phosphate + H+ + UTP <=> Diphosphate + UDP-D-galactose(2-) | cytoplasm | 2.7.7.10, 2.7.7.64 | Hafnia_alvei_HUMV_5920__.RAST.CDS.2620 | -
b-galactosidase | H2O + Lactose => D-Galactose + D-glucose | cytoplasm | 3.2.1.23 | Hafnia_alvei_HUMV_5920__.RAST.CDS.171 | -
Galactokinase | ATP + D-Galactose => ADP + D-galactopyranose 1-phosphate + H+ | cytoplasm | 2.7.1.6 | Hafnia_alvei_HUMV_5920__.RAST.CDS.2619 | -

Genes: Hafnia_alvei_HUMV_5920__.RAST.CDS.1347, Hafnia_alvei_HUMV_5920__.RAST.CDS.1827, Hafnia_alvei_HUMV_5920__.RAST.CDS.1346, Hafnia_alvei_HUMV_5920__.RAST.CDS.1826, Hafnia_alvei_HUMV_5920__.RAST.CDS.1345, Hafnia_alvei_HUMV_5920__.RAST.CDS.2619, Hafnia_alvei_HUMV_5920__.RAST.CDS.2620, Hafnia_alvei_HUMV_5920__.RAST.CDS.3721, Hafnia_alvei_HUMV_5920__.RAST.CDS.2920, Hafnia_alvei_HUMV_5920__.RAST.CDS.680, Hafnia_alvei_HUMV_5920__.RAST.CDS.171, Hafnia_alvei_HUMV_5920__.RAST.CDS.2214, Hafnia_alvei_HUMV_5920__.RAST.CDS.2621, Hafnia_alvei_HUMV_5920__.RAST.CDS.2919, Hafnia_alvei_HUMV_5920__.RAST.CDS.2921

Subsystem: Galactose metabolism